Organism: Sulfurimonas autotrophica DSM 16294. Proteins placed by automatic annotation (unreviewed entries).

Sub-pathway: L-serine from 3-phospho-D-glycerate
Step 1 of 3: phosphoglycerate dehydrogenase (EC 1.1.1.95); 2-oxoglutarate reductase (EC 1.1.1.399). Genes: Saut_0921 (E0URM6)
  (2R)-3-phosphoglycerate + NAD(+) = 3-phosphooxypyruvate + NADH + H(+) [RHEA:12641]
  (R)-2-hydroxyglutarate + NAD(+) = 2-oxoglutarate + NADH + H(+) [RHEA:49612]
Step 3 of 3: phosphoserine phosphatase (EC 3.1.3.3). Genes: Saut_1721 (E0UPV6)
  O-phospho-D-serine + H2O = D-serine + phosphate [RHEA:24873]
  O-phospho-L-serine + H2O = L-serine + phosphate [RHEA:21208]

Pathway: L-serine biosynthesis (amino-acid biosynthesis) in Sulfurimonas autotrophica DSM 16294.
